Organism: Lipingzhangella halophila. Proteins placed by automatic annotation (unreviewed entries).

Sub-pathway: (S)-allantoin from urate
Step 1 of 3: factor independent urate hydroxylase (EC 1.7.3.3). Genes: F4561_001147 (A0A7W7W0W0)
  urate + O2 + H2O = 5-hydroxyisourate + H2O2 [RHEA:21368]

Pathway: urate degradation (purine metabolism) in Lipingzhangella halophila.
